Glycosaminoglycan biosynthesis - heparan sulfate / heparin - Hippocampus comes (tiger tail seahorse)
KEGG pathway hcq00534
Organism: Hippocampus comes (tiger tail seahorse) (Eukaryotes > Animals > Fishes > other Teleostei)
Genes are placed on KEGG's reference pathway by orthology. The organism may not use every step.
Class: Metabolism > Glycan biosynthesis and metabolism

[Glycosaminoglycan biosynthesis, linkage tetrasaccharide (module M00057, complete in this genome)]
1) [Protein]-L-serine => (Xyl)1 (Ser)1. UDP-D-xylose + [Protein]-L-serine <=> UDP + G00154 (R05925, EC 2.4.2.26). Catalysed by protein xylosyltransferase: xylt2 (109514914), xylt1 (109527511), 109527787.
2) (Xyl)1 (Ser)1 => (Gal)1 (Xyl)1 (Ser)1. UDP-D-galactose + G00154 <=> UDP + G00155 (R05926, EC 2.4.1.133). Catalysed by xylosylprotein 4-beta-galactosyltransferase: b4galt7 (109516649).
3) (Gal)1 (Xyl)1 (Ser)1 => (Gal)2 (Xyl)1 (Ser)1. UDP-D-galactose + G00155 <=> UDP + G00156 (R05927, EC 2.4.1.134). Catalysed by galactosylxylosylprotein 3-beta-galactosyltransferase: b3galt6 (109522223).
4) (Gal)2 (Xyl)1 (Ser)1 => (Gal)2 (GlcA)1 (Xyl)1 (Ser)1. UDP-D-glucuronate + G00156 <=> UDP + G00157 (R05928, EC 2.4.1.135). Catalysed by galactosylgalactosylxylosylprotein 3-beta-glucuronosyltransferase 3: b3gat3 (109515067).

[Glycosaminoglycan biosynthesis, heparan sulfate backbone (module M00059, complete in this genome)]
1) (Gal)2 (GlcA)1 (Xyl)1 (Ser)1 => (Gal)2 (GlcA)1 (GlcNAc)1 (Xyl)1 (Ser)1. UDP-N-acetyl-D-glucosamine + G00157 <=> UDP + G00162 (R05930, EC 2.4.1.223). Catalysed by alpha-1,4-N-acetylglucosaminyltransferase EXTL3: extl3 (109514670).
2) (Gal)2 (GlcA)1 (GlcNAc)1 (Xyl)1 (Ser)1 => (Gal)2 (GlcA)2 (GlcNAc)1 (Xyl)1 (Ser)1. UDP-D-glucuronate + G00162 <=> UDP + G00163 (R05935, EC 2.4.1.225). Catalysed by glucuronyl/N-acetylglucosaminyl transferase EXT2: ext2 (109514394).
3) (Gal)2 (GlcA)2 (GlcNAc)1 (Xyl)1 (Ser)1 => (Gal)2 (GlcA)2 (GlcNAc)2 (Xyl)1 (Ser)1. UDP-N-acetyl-D-glucosamine + G00163 <=> UDP + G00164 (R05936, EC 2.4.1.224). Catalysed by alpha-1,4-N-acetylglucosaminyltransferase EXTL3: extl3.

[Further reactions]
- G00164 + UDP-D-glucuronate <=> G00165 + UDP (R10138, EC 2.4.1.225). Catalysed by glucuronyl/N-acetylglucosaminyl transferase EXT2: ext2.
- G00165 + UDP-N-acetyl-D-glucosamine <=> G13062 + UDP (R10139, EC 2.4.1.224). Catalysed by glucuronyl/N-acetylglucosaminyl transferase EXT2: ext2.

[Other genes on the map]
- hs3st1 (109515940): [heparan sulfate]-glucosamine 3-sulfotransferase 1 [K01024; EC 2.8.2.23]
- hs3st1l1 (109523019): [heparan sulfate]-glucosamine 3-sulfotransferase 1 [K01024; EC 2.8.2.23]
- glceb (109514358): heparosan-N-sulfate-glucuronate 5-epimerase [K01793; EC 5.1.3.17]
- hs2st1a (109520505): heparan sulfate 2-O-sulfotransferase HS2ST1 [K02513; EC 2.8.2.-]
- 109529739: heparan sulfate 2-O-sulfotransferase HS2ST1 [K02513; EC 2.8.2.-]
- hs6st1a (109517390): heparan sulfate 6-O-sulfotransferase HS6ST1 [K02514; EC 2.8.2.-]
- ndst1a (109518735): heparan sulfate N-deacetylase/N-sulfotransferase NDST1 [K02576; EC 3.5.1.-, 2.8.2.8]
- ndst3 (109519918): heparan sulfate N-deacetylase/N-sulfotransferase NDST4 [K02579; EC 3.5.1.-, 2.8.2.8]
- hs6st2 (109511976): heparan sulfate 6-O-sulfotransferase HS6ST2 [K08102; EC 2.8.2.-]
- 109514937: heparan sulfate 6-O-sulfotransferase HS6ST3 [K08103; EC 2.8.2.-]
- hs6st3b (109523255): heparan sulfate 6-O-sulfotransferase HS6ST3 [K08103; EC 2.8.2.-]

[Modules complete in this genome]
- Glycosaminoglycan biosynthesis, linkage tetrasaccharide (M00057)
- Glycosaminoglycan biosynthesis, heparan sulfate backbone (M00059)
